# Campylobacter lari RM17285

Carbohydrate-active enzymes of this genome, by CAZy family (locus or protein name [GenBank protein]).
Taxonomy ID: 201
Lineage: cellular organisms; Bacteria; Pseudomonadati; Campylobacterota; Epsilonproteobacteria; Campylobacterales; Campylobacteraceae; Campylobacter
Glycoside Hydrolases (GH) in 4 proteins; GlycosylTransferases (GT) in 24 proteins; Carbohydrate Esterases (CE) in 1 proteins; Carbohydrate-Binding Modules (CBM) in 2 proteins

GH23 (1): UPTC17285_0758 (SlT) [XNC65211.1]
GH23+CBM50 (1): UPTC17285_0686 (MltD) [XNC65139.1]
GH73 (1): UPTC17285_0065 [XNC64562.1]
GHnc (1): UPTC17285_0017 [XNC64515.1]
GT2 (5): UPTC17285_1265 [XNC65710.1]; UPTC17285_1263 [XNC65708.1]; UPTC17285_1268 [XNC65713.1]; UPTC17285_1261 (WaaV) [XNC65706.1]; UPTC17285_1266 [XNC65711.1]
GT2+GT2 (1): UPTC17285_1269 [XNC65714.1]
GT4 (4): UPTC17285_1276 (PglJ) [XNC65721.1]; UPTC17285_1275 (PglH) [XNC65720.1]; UPTC17285_1278 (PglA) [XNC65723.1]; UPTC17285_0308 [XNC64799.1]
GT9 (2): UPTC17285_1260 (WaaF) [XNC65705.1]; UPTC17285_1271 (WaaC) [XNC65716.1]
GT19 (1): UPTC17285_1388 (LpxB) [XNC65826.1]
GT28 (1): UPTC17285_0791 (MurG) [XNC65243.1]
GT30 (1): UPTC17285_1022 (KdtA) [XNC65469.1]
GT51 (2): UPTC17285_1510 (PbpB) [XNC65932.1]; UPTC17285_1098 (PbpA) [XNC65545.1]
GT66 (1): UPTC17285_1277 (PglB) [XNC65722.1]
GT82 (1): UPTC17285_1264 [XNC65709.1]
GT107+GT107 (1): UPTC17285_0322 (KpsC) [XNC64813.1]
GT119 (2): UPTC17285_0605 (FtsW) [XNC65064.1]; UPTC17285_0640 (RodA) [XNC65094.1]
GTnc (2): UPTC17285_1267 [XNC65712.1]; UPTC17285_1340 (PseG) [XNC65780.1]
CE11 (1): UPTC17285_0223 (LpxC) [XNC64716.1]
CBM47 (1): UPTC17285_0310 [XNC64801.1]